Lycopene biosynthesis in Candidatus Atelocyanobacterium thalassa isolate ALOHA

Class: Carotenoid biosynthesis. Proteins placed by automatic annotation (unreviewed entries).

Other members. Genes: UCYN_01070 (D3EN10)
